# Metabolism and Physiological Effects of Dimethylglycine (SMP0124873, PW126377)

Organism: Homo sapiens
Category: Metabolite Pathway / Metabolic

## Summary
Dimethylglycine (DMG) is an amino acid derivative found in the cells of all plants and animals and can be obtained in the diet in small amounts from grains and meat. The human body produces DMG when metabolizing choline into glycine. Choline is obtained from dietary sources like meat, fish, eggs and poultry. Choline is metabolized in the liver to betaine aldehyde in the mitochondria via the enzyme choline dehydrogenase. Betaine aldehyde is the converted to betaine through alpha-aminoadipic semialdehyde dehydrogenase. Finally, betaine--homocysteine S-methyltransferase 1 produces dimethylglycine from betaine. Dimethylglycine enters the bloodstream and can cause toxic effects on the cardiovascular system.

## Proteins
Choline dehydrogenase, mitochondrial (CHDH, Q8NE62); Alpha-aminoadipic semialdehyde dehydrogenase (ALDH7A1, P49419); Betaine--homocysteine S-methyltransferase 1 (BHMT, Q93088); Transporter; betaine aldehyde

## Genes in the diagram
SLC44A1

## Compounds and other labels in the diagram
Acceptor; Choline; Dimethylglycine; FAD; Homocysteine; L-Methionine; NAD; NADH; Protein; Reduced acceptor; Water; Zinc (II) ion; Betaine aldehyde

## Reactions among these elements
1. Choline => Betaine; enzyme: Choline dehydrogenase, mitochondrial (CHDH)
2. Betaine + Homocysteine => Dimethylglycine + L-Methionine; enzyme: Betaine--homocysteine S-methyltransferase 1 (BHMT)
3. Choline + Acceptor => Betaine aldehyde + Reduced acceptor; enzyme: Choline dehydrogenase, mitochondrial (CHDH)
4. Betaine aldehyde + NAD + Water => Betaine + NADH; enzyme: Alpha-aminoadipic semialdehyde dehydrogenase (ALDH7A1), betaine aldehyde
5. Choline + Acceptor => Betaine + Reduced acceptor; enzyme: Choline dehydrogenase, mitochondrial (CHDH)

## References
PMID 23723367, PMID 16641997, PMID 15489334, PMID 24275569, PMID 20207735, PMID 17068770, PMID 8088832, PMID 12818402, PMID 8798461, PMID 10075673